Glycine, serine and threonine metabolism - Amaranthus tricolor (tampala)
KEGG pathway atri00260
Organism: Amaranthus tricolor (tampala) (Eukaryotes > Plants > Eudicots > Amaranth family)
The steps and any description are KEGG's general ones. This genome's genes are matched to them by orthology.
Class: Metabolism > Amino acid metabolism

Serine is derived from 3-phospho-D-glycerate, an intermediate of glycolysis, and glycine is derived from serine. Threonine is an essential amino acid, which animals cannot synthesize. In bacteria and plants, threonine is derived from aspartate.

Threonine biosynthesis, aspartate => homoserine => threonine (module M00018, complete in this genome):
Step 1: L-Aspartate => 4-Phospho-L-aspartate. ATP + L-Aspartate <=> ADP + 4-Phospho-L-aspartate (R00480, EC 2.7.2.4). Catalysed by aspartate kinase: 130820709; bifunctional aspartokinase / homoserine dehydrogenase 1: 130805270.
Step 2: 4-Phospho-L-aspartate => L-Aspartate 4-semialdehyde. L-Aspartate 4-semialdehyde + Orthophosphate + NADP+ <=> 4-Phospho-L-aspartate + NADPH + H+ (R02291, EC 1.2.1.11). Catalysed by aspartate-semialdehyde dehydrogenase: 130810079.
Step 3: L-Aspartate 4-semialdehyde <=> L-Homoserine. L-Homoserine + NAD+ <=> L-Aspartate 4-semialdehyde + NADH + H+ (R01773, EC 1.1.1.3). Catalysed by bifunctional aspartokinase / homoserine dehydrogenase 1: 130805270. Alternatively: L-Homoserine + NADP+ <=> L-Aspartate 4-semialdehyde + NADPH + H+ (R01775, EC 1.1.1.3). Catalysed by bifunctional aspartokinase / homoserine dehydrogenase 1: 130805270.
Step 4: L-Homoserine => O-Phospho-L-homoserine. ATP + L-Homoserine <=> ADP + O-Phospho-L-homoserine (R01771, EC 2.7.1.39). Catalysed by homoserine kinase: 130805204.
Step 5: O-Phospho-L-homoserine => L-Threonine. O-Phospho-L-homoserine + H2O <=> L-Threonine + Orthophosphate (R01466, EC 4.2.3.1). Catalysed by threonine synthase: 130827550.

Serine biosynthesis, glycerate-3P => serine (module M00020, complete in this genome):
Step 1: 3-Phospho-D-glycerate <=> 3-Phosphonooxypyruvate. 3-Phospho-D-glycerate + NAD+ <=> 3-Phosphonooxypyruvate + NADH + H+ (R01513, EC 1.1.1.95). Catalysed by D-3-phosphoglycerate dehydrogenase / 2-oxoglutarate reductase: 130824374, 130824949, 130824964, 130827235.
Step 2: 3-Phosphonooxypyruvate <=> O-Phospho-L-serine. O-Phospho-L-serine + 2-Oxoglutarate <=> 3-Phosphonooxypyruvate + L-Glutamate (R04173, EC 2.6.1.52). Catalysed by phosphoserine aminotransferase: 130824321.
Step 3: O-Phospho-L-serine => L-Serine. O-Phospho-L-serine + H2O <=> L-Serine + Orthophosphate (R00582, EC 3.1.3.3). Catalysed by phosphoserine phosphatase: 130798380.

Betaine biosynthesis, choline => betaine (module M00555, complete in this genome):
Step 1: Choline => Betaine aldehyde. Choline + Oxygen + 2 Reduced ferredoxin + 2 H+ <=> Betaine aldehyde + 2 H2O + 2 Oxidized ferredoxin (R07409, EC 1.14.15.7). Catalysed by choline monooxygenase: 130808159, 130824446.
Step 2: Betaine aldehyde => Betaine. Betaine aldehyde + NAD+ + H2O <=> Betaine + NADH + 2 H+ (R02565, EC 1.2.1.8). Catalysed by betaine-aldehyde dehydrogenase: 130798650, 130798651; aldehyde dehydrogenase family 7 member A1: 130813767. Alternatively: Betaine aldehyde + NADP+ + H2O <=> Betaine + NADPH + 2 H+ (R02566, EC 1.2.1.8). Catalysed by betaine-aldehyde dehydrogenase: 130798650, 130798651; aldehyde dehydrogenase family 7 member A1: 130813767.

Glycine cleavage system (module M00621, complete in this genome):
Step 1: Glycine + Lipoylprotein <=> [Protein]-S8-aminomethyldihydrolipoyllysine + CO2 (R03425, EC 1.4.4.2). Catalysed by glycine cleavage system P protein (glycine dehydrogenase): 130797702, 130804004.
Step 2: [Protein]-S8-aminomethyldihydrolipoyllysine + Tetrahydrofolate <=> Dihydrolipoylprotein + 5,10-Methylenetetrahydrofolate + Ammonia (R04125, EC 2.1.2.10). Catalysed by glycine cleavage system T protein (aminomethyltransferase): 130814463, 130824536.
Step 3: Dihydrolipoylprotein => Lipoylprotein. Dihydrolipoylprotein + NAD+ <=> Lipoylprotein + NADH + H+ (R03815, EC 1.8.1.4). Catalysed by dihydrolipoyl dehydrogenase: 130811506, 130804390, 130804408.
Step 4: From the substrate of step 2: Glycine + Tetrahydrofolate => Ammonia + 5,10-Methylenetetrahydrofolate. Glycine + Tetrahydrofolate + NAD+ <=> 5,10-Methylenetetrahydrofolate + Ammonia + CO2 + NADH + H+ (R01221, EC 1.4.1.27). Catalysed by glycine cleavage system P protein (glycine dehydrogenase): 130797702, 130804004; dihydrolipoyl dehydrogenase: 130811506, 130804390, 130804408; glycine cleavage system T protein (aminomethyltransferase): 130814463, 130824536; glycine cleavage system H protein: 130800748, 130800750, 130803092.

Betaine degradation, bacteria, betaine => pyruvate (module M00975, partly present):
Step 1: Betaine => N,N-Dimethylglycine. Reaction R13016. No gene is listed for this step.
Step 2: N,N-Dimethylglycine => Sarcosine. Reaction R01564 or R01565 or R13028. No gene is listed for this step.
Step 3: Sarcosine => Glycine. Sarcosine + H2O + Oxygen <=> Glycine + Formaldehyde + Hydrogen peroxide (R00610, EC 1.5.3.1). Catalysed by sarcosine oxidase / L-pipecolate oxidase: 130825474.
Step 4: Glycine <=> L-Serine. 5,10-Methylenetetrahydrofolate + Glycine + H2O <=> Tetrahydrofolate + L-Serine (R00945, EC 2.1.2.1). Catalysed by glycine hydroxymethyltransferase: 130820661, 130821133, 130807399, 130808964, 130825852, 130811561, 130814629, 130804328.
Step 5: L-Serine => Pyruvate. L-Serine <=> Pyruvate + Ammonia (R00220, EC 4.3.1.19). Catalysed by threonine dehydratase: 130827188, 130813903.

Further reactions:
- L-Threonine <=> Glycine. L-Threonine <=> Glycine + Acetaldehyde (R00751, EC 4.1.2.48). Catalysed by threonine aldolase: 130818799, 130828278, 130828279.
- Aminoacetone => Methylglyoxal. Aminoacetone + H2O + Oxygen <=> Methylglyoxal + Ammonia + Hydrogen peroxide (R02529, EC 1.4.3.21). Catalysed by primary-amine oxidase: 130805152, 130820282, 130825294, 130800052.
- Glycine <=> Glyoxylate. Glycine + 2-Oxoglutarate <=> Glyoxylate + L-Glutamate (R00372, EC 2.6.1.4, 2.6.1.44). Catalysed by alanine-glyoxylate transaminase / (R)-3-amino-2-methylpropionate-pyruvate transaminase: 130820621, 130827818, 130814179; alanine-glyoxylate transaminase / serine-glyoxylate transaminase / serine-pyruvate transaminase: 130828152; glutamate--glyoxylate aminotransferase: 130820856, 130809168.
- Glycine <=> L-Allothreonine. L-Allothreonine <=> Glycine + Acetaldehyde (R06171, EC 4.1.2.48). Catalysed by threonine aldolase: 130818799, 130828278, 130828279.
- L-Threonine => 2-Oxobutanoate. L-Threonine <=> 2-Oxobutanoate + Ammonia (R00996, EC 4.3.1.19). Catalysed by threonine dehydratase: 130827188, 130813903.
- L-Serine <=> Hydroxypyruvate. L-Serine + Pyruvate <=> Hydroxypyruvate + L-Alanine (R00585, EC 2.6.1.51). Catalysed by alanine-glyoxylate transaminase / serine-glyoxylate transaminase / serine-pyruvate transaminase: 130828152.
- L-Serine <=> Glycine. L-Serine + Glyoxylate <=> Hydroxypyruvate + Glycine (R00588, EC 2.6.1.45). Catalysed by alanine-glyoxylate transaminase / serine-glyoxylate transaminase / serine-pyruvate transaminase: 130828152.
- L-Serine <=> D-Serine (R00589, EC 5.1.1.18). Catalysed by serine racemase: 130804841.
- L-Serine => L-Tryptophan. L-Serine + Indoleglycerol phosphate <=> L-Tryptophan + D-Glyceraldehyde 3-phosphate + H2O (R02722, EC 4.2.1.20). Catalysed by tryptophan synthase alpha chain: 130798562, 130800258; tryptophan synthase beta chain: 130808191, 130814637, 130815758; tryptophan synthase beta chain: 130803483.
- D-Glycerate <=> Hydroxypyruvate. D-Glycerate + NAD+ <=> Hydroxypyruvate + NADH + H+ (R01388, EC 1.1.1.29, 1.1.1.81). Catalysed by glycerate dehydrogenase: 130805246, 130798715; glyoxylate/hydroxypyruvate reductase: 130809850, 130803886.
- D-Glycerate <=> Hydroxypyruvate. D-Glycerate + NADP+ <=> Hydroxypyruvate + NADPH + H+ (R01392, EC 1.1.1.79, 1.1.1.81). Catalysed by glyoxylate/hydroxypyruvate reductase: 130809850, 130803886.
- D-Glycerate => 3-Phospho-D-glycerate. ATP + D-Glycerate <=> ADP + 3-Phospho-D-glycerate (R01514, EC 2.7.1.31). Catalysed by D-glycerate 3-kinase: 130818421.
- 2-Phospho-D-glycerate <=> 3-Phospho-D-glycerate (R01518, EC 5.4.2.11, 5.4.2.12). Catalysed by 2,3-bisphosphoglycerate-dependent phosphoglycerate mutase: 130811018; 2,3-bisphosphoglycerate-independent phosphoglycerate mutase: 130806504, 130809244; 2,3-bisphosphoglycerate-dependent phosphoglycerate mutase: 130820382, 130808803.

Compounds on the reference map, across all species:
CO2; Ammonia; Pyruvate; Glycine; Glyoxylate; L-Aspartate; L-Serine; L-Tryptophan; L-Cysteine; Tetrahydrofolate; 2-Oxobutanoate; Choline; 5,10-Methylenetetrahydrofolate; Hydroxypyruvate; L-Threonine; 3-Phospho-D-glycerate; Sarcosine; D-Glycerate; L-Homoserine; Creatine; 5-Aminolevulinate; L-Aspartate 4-semialdehyde; Methylglyoxal; Betaine aldehyde; Guanidinoacetate; 2-Phospho-D-glycerate; Betaine; D-Serine; 1,3-Diaminopropane; O-Phospho-L-serine; N,N-Dimethylglycine; O-Phospho-L-homoserine; [Protein]-S8-aminomethyldihydrolipoyllysine; Aminoacetone; Lipoylprotein; L-Cystathionine; Phosphatidylserine; Dihydrolipoylprotein; 4-Phospho-L-aspartate; (R)-1-Aminopropan-2-ol; 3-Phosphonooxypyruvate; L-2,4-Diaminobutanoate; L-2-Amino-3-oxobutanoic acid; L-Allothreonine; Ectoine; N(gamma)-Acetyldiaminobutyrate; 5-Hydroxyectoine; N(alpha)-Acetyl-L-2,4-diaminobutyrate

Modules complete in this genome:
- Serine biosynthesis, glycerate-3P => serine (M00020)
- Threonine biosynthesis, aspartate => homoserine => threonine (M00018)
- Betaine biosynthesis, choline => betaine (M00555)
- Glycine cleavage system (M00621)

Related pathways:
- Glycolysis / Gluconeogenesis; Citrate cycle (TCA cycle); Purine metabolism; Alanine, aspartate and glutamate metabolism; Cysteine and methionine metabolism; Valine, leucine and isoleucine biosynthesis; Lysine biosynthesis; Arginine and proline metabolism; Cyanoamino acid metabolism; D-Amino acid metabolism; Glycerophospholipid metabolism; Sphingolipid metabolism; Pyruvate metabolism; Glyoxylate and dicarboxylate metabolism; Propanoate metabolism; Porphyrin metabolism; Sulfur metabolism
